Organism: Lactiplantibacillus fabifermentans DSM 21115. Proteins placed by automatic annotation (unreviewed entries).

Sub-pathway: (R,R)-butane-2,3-diol from pyruvate
Step 2 of 3: acetolactate decarboxylase (EC 4.1.1.5). Genes: DY78_GL001148 (A0A0R2NIT6)
  (2S)-2-acetolactate + H(+) = (R)-acetoin + CO2 [RHEA:21580]

Pathway: (R,R)-butane-2,3-diol biosynthesis (polyol metabolism) in Lactiplantibacillus fabifermentans DSM 21115.
